# GlycosylTransferase family GT94

CAZy family.
Activities in Family: GDP-Man: GlcA-β-1,2-Man-α-1,3-Glc-β-1,4-Glc-α-1-PP-undecaprenol β-1,4-mannosyltransferase (EC 2.4.1.251);
Mechanism: inverting
Note: Created after Salinas et al. (2011) Glycobiology 21:903-913(PMID-21367879)

Characterized enzymes:
GDP-Man: (xanthan) GlcA-β-1,2-Man-α-1,3-Glc-β-1,4-Glc-α-1-PP-undecaprenol β-1,4-mannosyltransferase (GumI), EC 2.4.1.251 - Xanthomonas campestris B1459; GenBank AAA86377.1; UniProt Q56775